Glutathione biosynthesis in Polynucleobacter hirudinilacicola

Class: Sulfur metabolism. Proteins placed by automatic annotation (unreviewed entries).

Sub-pathway: glutathione from L-cysteine and L-glutamate
Step 2 of 2: glutathione synthase (EC 6.3.2.3). Genes: gshB (B6A14_01235, A0A210S091)
  gamma-L-glutamyl-L-cysteine + glycine + ATP = glutathione + ADP + phosphate + H(+) [RHEA:13557]
